Organism: Deinococcus soli (ex Cha et al. 2016). Proteins placed by automatic annotation (unreviewed entries).

Sub-pathway: D-fructose 6-phosphate from N-acetylneuraminate
Step 3 of 5: N-acylglucosamine-6-phosphate 2-epimerase (EC 5.1.3.9). Genes: nanE (SY84_00530, A0A0F7JM97)
  an N-acyl-D-glucosamine 6-phosphate = an N-acyl-D-mannosamine 6-phosphate [RHEA:23932]

Pathway: N-acetylneuraminate degradation (amino-sugar metabolism) in Deinococcus soli (ex Cha et al. 2016).
